Glutamine biosynthesis I

Organism: Vigna radiata
Source: Plant Reactome R-VRA-1119293; GO: L-glutamine biosynthetic process (GO:1901704)

Inferred computationally, by protein orthology, from the curated rice pathway; names of forms and residue numbers follow that pathway's proteins.

Part of: Amino acid biosynthesis

Steps (the source gives no order):

Step 1: Formation of L-Gln from L-Glu in cytosol
NH3 + ATP + L-Glu → ADP + L-Gln + Pi
Compartment: cytosol
Catalyst: glutamate-ammonia ligase, glutamine synthetase activity (EC 6.3.1.2)
Where:
  L-Glu = L-glutamate(1-)
  L-Gln = L-glutamine zwitterion
  glutamate-ammonia ligase = any of LOC106756019, Homologues of glutamate-ammonia ligase
  Homologues of glutamate-ammonia ligase = any of LOC106764801, LOC106757638, LOC106763809
Leads on, in another pathway, to: L-glutamine+2-oxaloglutarate+ 2 reduced ferredoxins->2 L-glutamate+2 oxidized ferredoxins (in Glutamate biosynthesis V); glutamate synthesis (NADH dependent) plastidic (in Glutamate biosynthesis IV)

Step 2: Formation of L-Gln from L-Glu in plastid
ATP + L-Glu + NH3 → ADP + L-Gln + Pi
Compartment: plastid stroma
Catalyst: LOC106775732, glutamine synthetase activity (EC 6.3.1.2)
Leads on, in another pathway, to: Conversion of L-Gln to L-Glu catalyzed by NADH-GOGAT (in Ammonia assimilation cycle); Conversion of L-Gln to L-Glu catalyzed by Fd-GOGAT (in Ammonia assimilation cycle)

Genes (5): LOC106756019, LOC106757638, LOC106763809, LOC106764801, LOC106775732